One subsystem of EMBL GEMs Massilia alkalitolerans DSM 17462, a genome-scale metabolic model of Massilia alkalitolerans DSM 17462: 4 reactions and 3 genes.
The model file names no subsystems; reactions are grouped by the subsystem or pathway that their identifiers have in BiGG, VMH, KEGG or MetaCyc, so a group may be only a fragment of its pathway.

reaction | equation | compartment | EC | gene rule | PMID
Nicotinate-mononucleotide adenylyltransferase | ATP + Deamino-NAD+ + L-Glutamine + H2O → AMP + L-Glutamate + H+ + NAD+ + Diphosphate | cytosol | 6.3.5.1 | WP_027866033.1 or WP_027866515.1 | -
Nicotinamide ribonucleotide phosphohydrolase | H2O + NMN → Phosphate + N Ribosylnicotinamide C11H15N2O5 | cytosol | 3.1.3.5 | WP_027867707.1 | -
Nicotinate D-ribonucleotide synthase (ATP) | ATP + Nicotinate D-ribonucleoside → ADP + H+ + Nicotinate D-ribonucleotide | cytosol | 2.7.1.173 | WP_027867707.1 | -
5'-nucleotidase | H2O + Nicotinate D-ribonucleotide → Phosphate + Nicotinate D-ribonucleoside | cytosol | 3.1.3.5 | WP_027867707.1 | -

Genes: WP_027866033.1, WP_027866515.1, WP_027867707.1

Subsystem: NAD Metabolism